Lipoic acid metabolism - Oligella urethralis
KEGG pathway our00785
Organism: Oligella urethralis (Prokaryotes > Bacteria > Betaproteobacteria > Oligella)
Genes are placed on KEGG's reference pathway by orthology. The organism may not use every step.
Class: Metabolism > Metabolism of cofactors and vitamins

## Pyruvate oxidation, pyruvate => acetyl-CoA (module M00307, complete in this genome)
(1) Pyruvate + Thiamin diphosphate => 2-(alpha-Hydroxyethyl)thiamine diphosphate. Pyruvate + Thiamin diphosphate <=> 2-(alpha-Hydroxyethyl)thiamine diphosphate + CO2 (R00014, EC 1.2.4.1). Catalysed by pyruvate dehydrogenase E1 component: aceE (CEQ07_06010).
(2) 2-(alpha-Hydroxyethyl)thiamine diphosphate + Enzyme N6-(lipoyl)lysine <=> [Dihydrolipoyllysine-residue acetyltransferase] S-acetyldihydrolipoyllysine + Thiamin diphosphate (R03270, EC 1.2.4.1). Catalysed by pyruvate dehydrogenase E1 component: aceE.
(3) [Dihydrolipoyllysine-residue acetyltransferase] S-acetyldihydrolipoyllysine => Acetyl-CoA + Enzyme N6-(dihydrolipoyl)lysine. Acetyl-CoA + Enzyme N6-(dihydrolipoyl)lysine <=> CoA + [Dihydrolipoyllysine-residue acetyltransferase] S-acetyldihydrolipoyllysine (R02569, EC 2.3.1.12). Catalysed by pyruvate dehydrogenase E2 component (dihydrolipoyllysine-residue acetyltransferase): aceF (CEQ07_06005).
  Alternative to steps 1-3: Pyruvate => Acetyl-CoA. Pyruvate + CoA + NAD+ <=> Acetyl-CoA + CO2 + NADH + H+ (R00209, EC 1.2.1.104). Catalysed by pyruvate dehydrogenase E1 component: aceE; dihydrolipoyl dehydrogenase: lpdA (CEQ07_02765), lpdA (CEQ07_06000); pyruvate dehydrogenase E2 component (dihydrolipoyllysine-residue acetyltransferase): aceF.
(4) Enzyme N6-(dihydrolipoyl)lysine <=> Enzyme N6-(lipoyl)lysine. Enzyme N6-(dihydrolipoyl)lysine + NAD+ <=> Enzyme N6-(lipoyl)lysine + NADH + H+ (R07618, EC 1.8.1.4). Catalysed by dihydrolipoyl dehydrogenase: lpdA.

## Lipoic acid biosynthesis, plants and bacteria, octanoyl-ACP => dihydrolipoyl-E2/H (module M00881, complete in this genome)
(1) Octanoyl-[acp] => [Lipoyl-carrier protein E2]-N6-octanoyl-L-lysine. Octanoyl-[acp] + Lipoyl-carrier protein E2 <=> [Lipoyl-carrier protein E2]-N6-octanoyl-L-lysine + Acyl-carrier protein (R12427, EC 2.3.1.181). Catalysed by lipoyl(octanoyl) transferase: CEQ07_10155.
(2) [Lipoyl-carrier protein E2]-N6-octanoyl-L-lysine => Enzyme N6-(dihydrolipoyl)lysine. [Lipoyl-carrier protein E2]-N6-octanoyl-L-lysine + [Fe-S] cluster scaffold protein carrying a [4Fe-4S]2+ cluster + 2 S-Adenosyl-L-methionine + 2 Reduced [2Fe-2S] ferredoxin + 8 H+ <=> Enzyme N6-(dihydrolipoyl)lysine + [Fe-S] cluster scaffold protein + 2 Hydrogen sulfide + 4 Fe2+ + 2 L-Methionine + 2 5'-Deoxyadenosine + 2 Oxidized [2Fe-2S] ferredoxin (R12423, EC 2.8.1.8). Catalysed by lipoyl synthase: lipA (CEQ07_10150).
(3) From the substrate of step 1: Octanoyl-[acp] => [Glycine cleavage system H]-N6-octanoyl-L-lysine. Octanoyl-[acp] + Glycine cleavage system H <=> [Glycine cleavage system H]-N6-octanoyl-L-lysine + Acyl-carrier protein (R12428, EC 2.3.1.181). Catalysed by lipoyl(octanoyl) transferase: CEQ07_10155.
(4) [Glycine cleavage system H]-N6-octanoyl-L-lysine => Dihydrolipoylprotein. [Glycine cleavage system H]-N6-octanoyl-L-lysine + [Fe-S] cluster scaffold protein carrying a [4Fe-4S]2+ cluster + 2 S-Adenosyl-L-methionine + 2 Reduced [2Fe-2S] ferredoxin + 8 H+ <=> Dihydrolipoylprotein + [Fe-S] cluster scaffold protein + 2 Hydrogen sulfide + 4 Fe2+ + 2 L-Methionine + 2 5'-Deoxyadenosine + 2 Oxidized [2Fe-2S] ferredoxin (R12424, EC 2.8.1.8). Catalysed by lipoyl synthase: lipA.

## Further reactions
  Dihydrolipoylprotein <=> Lipoylprotein. Dihydrolipoylprotein + NAD+ <=> Lipoylprotein + NADH + H+ (R03815, EC 1.8.1.4). Catalysed by dihydrolipoyl dehydrogenase: lpdA.
  2-Oxoglutarate + Thiamin diphosphate => 3-Carboxy-1-hydroxypropyl-ThPP. 2-Oxoglutarate + Thiamin diphosphate <=> 3-Carboxy-1-hydroxypropyl-ThPP + CO2 (R00621, EC 1.2.4.2). Catalysed by 2-oxoglutarate dehydrogenase E1 component: sucA (CEQ07_02755).
  3-Carboxy-1-hydroxypropyl-ThPP + Enzyme N6-(lipoyl)lysine <=> [Dihydrolipoyllysine-residue succinyltransferase] S-succinyldihydrolipoyllysine + Thiamin diphosphate (R03316, EC 1.2.4.2). Catalysed by 2-oxoglutarate dehydrogenase E1 component: sucA.
  [Dihydrolipoyllysine-residue succinyltransferase] S-glutaryldihydrolipoyllysine => Enzyme N6-(dihydrolipoyl)lysine + Glutaryl-CoA. Glutaryl-CoA + Enzyme N6-(dihydrolipoyl)lysine <=> CoA + [Dihydrolipoyllysine-residue succinyltransferase] S-glutaryldihydrolipoyllysine (R02571, EC 2.3.1.61). Catalysed by 2-oxoglutarate dehydrogenase E2 component (dihydrolipoamide succinyltransferase): CEQ07_02760.
  [Dihydrolipoyllysine-residue succinyltransferase] S-succinyldihydrolipoyllysine => Succinyl-CoA + Enzyme N6-(dihydrolipoyl)lysine. Succinyl-CoA + Enzyme N6-(dihydrolipoyl)lysine <=> CoA + [Dihydrolipoyllysine-residue succinyltransferase] S-succinyldihydrolipoyllysine (R02570, EC 2.3.1.61). Catalysed by 2-oxoglutarate dehydrogenase E2 component (dihydrolipoamide succinyltransferase): CEQ07_02760.

## Other genes on the map
  gcvH (CEQ07_00885): glycine cleavage system protein H [K02437]

## Modules complete in this genome
  Pyruvate oxidation, pyruvate => acetyl-CoA (M00307)
  Lipoic acid biosynthesis, plants and bacteria, octanoyl-ACP => dihydrolipoyl-E2/H (M00881)
